Lipoprotein biosynthesis (diacylglyceryl transfer) in Cephaloticoccus primus

Class: Protein modification. Proteins placed by automatic annotation (unreviewed entries).

Member: phosphatidylglycerol--prolipoprotein diacylglyceryl transferase (EC 2.5.1.145). Genes: lgt (AXK11_08465, A0A139SIL0)
  L-cysteinyl-[prolipoprotein] + a 1,2-diacyl-sn-glycero-3-phospho-(1'-sn-glycerol) = an S-1,2-diacyl-sn-glyceryl-L-cysteinyl-[prolipoprotein] + sn-glycerol 1-phosphate + H(+) [RHEA:56712]
